A KEGG organism pathway
Organism: eko
The steps and any description are KEGG's general ones. This genome's genes are matched to them by orthology.

Genes
EKO11_2332: D-Ala-D-Ala dipeptidase [K08641; EC 3.4.13.22]
EKO11_3822: D-alanine/D-alanine ligase [K01921; EC 6.3.2.4]
EKO11_3467: D-alanine/D-alanine ligase [K01921; EC 6.3.2.4]
EKO11_2666: alanine racemase [K01775; EC 5.1.1.1]
EKO11_4268: alanine racemase [K01775; EC 5.1.1.1]
EKO11_3828: UDP-N-acetylmuramoylalanyl-D-glutamyl-2,6-diaminopimelate/D-alanyl-D-alanyl ligase [K01929; EC 6.3.2.10]
EKO11_3827: phospho-N-acetylmuramoyl-pentapeptide-transferase [K01000; EC 2.7.8.13]
EKO11_3824: UDP-N-acetylglucosamine--N-acetylmuramyl-(pentapeptide) pyrophosphoryl-undecaprenol N-acetylglucosamine transferase [K02563; EC 2.4.1.227]

The pathway described above: Vancomycin resistance - eko
KEGG pathway eko01502
Class: Human Diseases > Drug resistance: antimicrobial

Vancomycin (VCM) is a glycopeptide antibiotic agent that inhibits the synthesis of peptidolgycan in the production of bacterial cell walls. It is active in most Gram-positive bacteria and acts by binding to the D-Ala-D-Ala C-terminus of pentapeptide, thus blocking the addition of subunits to the peptidoglycan backbone. The resistance to VCM was first described among enterococci in the late 1980s in Europe. Subsequently, vancomycin-resistant enteococci (VRE) have been observed in many countries. The genes encoding resistance are carried on plasmids that can tranfer themselves from cell to cell and on tranponsons that can jump from plamids to the chromosome. Up to now, at least six resistance operon types are characterized, namely VanA, VanB, VanC, VanD, VanE and VanG. The VanA and VanB operons are detected on plasmids or in the chromosome, whereas the rest are found in the chromosome. In addition, Streptomyces, which is non-pathogenic, non-glycopeptide-producing actinomycete, also shows high-level resistance to VCM. In Streptomyces, novel genes (vanK and vanJ) are characterized with no counterparts found in the resistance clusters of pathogenic bacteria. The expression of vancomycin resistance pathway is induced by the VanS-VanR two component system, and D-Ala-D-Lac or D-Ala-D-Ser dipsipeptides are formed in place of D-Ala-D-Ala dipeptide. Thus, VCM cannot bind to pentadepsipeptide[D-Lac] or pentadepsipeptide[D-Ser]. The D-Ala-D-Lac variation shows high levels of resistance to VCM, especially in VanA type, wheras the D-Ala-D-Ser variation shows low levels of resistance. The modified pepidoglycan can interact with cross-linking enzymes (PBPs), thus cell wall is successfully formed.
